Lysine metabolism in Agarivorans albus MKT 106
Subsystem of EMBL GEMs Agarivorans albus MKT 106, a genome-scale metabolic model of Agarivorans albus MKT 106. It holds 8 reactions and 5 genes.
The model file names no subsystems; reactions are grouped by the subsystem or pathway that their identifiers have in BiGG, VMH, KEGG or MetaCyc, so a group may be only a fragment of its pathway.

- 2-Oxoglutarate + D-Lysine <-> D-Glutamate + 6-Amino-2-oxohexanoate in the cytosol. D Lysine2 oxoglutarate aminotransferase, encoded by WP_016403389.1.
- Pyruvate + D-Lysine <-> D-Alanine + 6-Amino-2-oxohexanoate in the cytosol. D Lysinepyruvate aminotransferase, encoded by WP_016403389.1.
- L-Lysine + O2 -> CO2 + H+ + H2O + 5-Aminopentanamide in the cytosol. Lysine oxygenase (EC 1.13.12.2), no gene assigned.
- H2O + 5-Aminopentanamide -> 5-Aminopentanoate + Ammonia in the cytosol. APENTAMAH (EC 3.5.1.30), no gene assigned.
- 2-Oxoglutarate + 5-Aminopentanoate <-> L-Glutamate + 5-Oxopentanoate in the cytosol. 5-aminopentanoate:2-oxoglutarate aminotransferase (EC 2.6.1.48), encoded by WP_016403318.1.
- H2O + NAD+ + 5-Oxopentanoate -> 2 H+ + NADH + Glutarate in the cytosol. Glutarate-semialdehyde:NAD+ oxidoreductase (EC 1.2.1.20), encoded by WP_016399963.1 or WP_016403319.1.
- ATP + CoA + Glutarate -> ADP + Phosphate + Glutaryl-CoA in the cytosol. Glutaryl-CoA synthetase (EC 6.2.1.6), encoded by WP_016403616.1.
- FAD + H+ + Glutaryl-CoA -> Crotonoyl-CoA + CO2 + FADH2 in the cytosol. Glutaryl-CoA dehydrogenase (citosol) (EC 1.3.99.7), no gene assigned.

Genes: WP_016403318.1, WP_016403389.1, WP_016403616.1, WP_016399963.1, WP_016403319.1